Urea degradation in Trichococcus palustris

Class: Nitrogen metabolism. Proteins placed by automatic annotation (unreviewed entries).

Sub-pathway: CO(2) and NH(3) from urea (urease route)
Step 1 of 1: urease (EC 3.5.1.5). Genes: ureC (Tpal_611, A0A143Y9K8), ureB (Tpal_610, A0A143YAV0), ureA (Tpal_609, A0A143YCJ7)
  urea + 2 H2O + H(+) = hydrogencarbonate + 2 NH4(+) [RHEA:20557]
